One subsystem of KBase model GCF_000328685.1, a genome-scale metabolic model of Natronococcus occultus SP4: 13 reactions and 15 genes.
The model file names no subsystems; reactions are grouped by the subsystem or pathway that their identifiers have in BiGG, VMH, KEGG or MetaCyc, so a group may be only a fragment of its pathway.

1. acetyl-CoA:L-serine O-acetyltransferase, EC 2.3.1.30
   Acetyl-CoA + L-Serine -> CoA + O-Acetyl-L-serine  (cytosol)
   Genes: epsC [NATOC_RS06825] and cysE [NATOC_RS19335]

2. O3-acetyl-L-serine:hydrogen-sulfide 2-amino-2-carboxyethyltransferase, EC 2.5.1.47, 2.5.1.65
   H2S + O-Acetyl-L-serine -> Acetate + L-Cysteine  (cytosol)
   Genes: NATOC_RS07445

3. L-Cysteine hydrogen-sulfide-lyase (deaminating; pyruvate-forming), EC 4.1.99.1, 4.4.1.1, 4.4.1.28
   H2O + L-Cysteine -> NH3 + Pyruvate + H+ + H2S  (cytosol)
   Genes: NATOC_RS12415

4. O4-succinyl-L-homoserine:hydrogen sulfide S-(3-amino-3-carboxypropyl)transferase, EC 2.5.1.-, 2.5.1.48
   H2S + O-Succinyl-L-homoserine -> Succinate + Homocysteine  (cytosol)
   Genes: NATOC_RS02130 and NATOC_RS18850

5. 5-Methyltetrahydropteroyltri-L-glutamate:L-homocysteine S-methyltransferase, EC 2.1.1.14
   Homocysteine + 5-Methyltetrahydropteroyltri-L-glutamate <-> L-Methionine + Tetrahydropteroyltri-L-glutamate  (cytosol)
   Genes: NATOC_RS12465 and NATOC_RS12470

6. ATP:L-methionine S-adenosyltransferase, EC 2.5.1.6
   H2O + ATP + L-Methionine -> Phosphate + PPi + S-Adenosyl-L-methionine + H+  (cytosol)
   Genes: NATOC_RS07475

7. L-methionine:oxidized-thioredoxin S-oxidoreductase, EC 1.8.4.13, 1.8.4.14
   H2O + L-Methionine + trdox <-> L-Methionine S-oxide + trdrd  (cytosol)
   Genes: NATOC_RS01605 and msrA [NATOC_RS15335]

8. O-acetyl-L-homoserine acetate-lyase (L-homocysteine forming)
   H2S2O3 + O-Acetyl-L-homoserine + trdrd -> Acetate + H+ + Sulfite + Homocysteine + trdox  (cytosol)
   Genes: NATOC_RS02130 and NATOC_RS18850

9. S-Adenosyl-L-homocysteine hydrolase, EC 3.3.1.1
   H2O + S-Adenosyl-homocysteine <-> Homocysteine + Adenosine  (cytosol)
   Genes: NATOC_RS18740

10. 5-Methyltetrahydrofolate:L-homocysteine S-methyltransferase, EC 2.1.1.13
   Homocysteine + 5-Methyltetrahydrofolate -> L-Methionine + Tetrahydrofolate  (cytosol)

11. O-acetyl-L-homoserine:hydrogen sulfide S-(3-amino-3-carboxypropyl)transferase, EC 2.5.1.49, 4.2.99.10
   H2S + O-Acetyl-L-homoserine -> Acetate + Homocysteine  (cytosol)
   Genes: NATOC_RS02130 and NATOC_RS18850

12. S-methyl-5'-thioadenosine:phosphate S-methyl-5-thio-alpha-D-ribosyl-transferase, EC 2.4.2.28
   Phosphate + 5-Methylthioadenosine <-> Adenine + methylthioribose-1-phosphate  (cytosol)
   Genes: mtnP [NATOC_RS02905]

13. Acetyl-CoA:L-homoserine O-acetyltransferase, EC 2.3.1.31
   Acetyl-CoA + L-Homoserine -> CoA + O-Acetyl-L-homoserine  (cytosol)
   Genes: metX [NATOC_RS18845] and NATOC_RS19770

Subsystem: Cysteine and methionine metabolism